Organism: Mus musculus (translated from human by orthology)
Evidence: text mining, prediction, high-throughput screens or automatic expansion of pathway diagrams; not curated as such by hand

Text-mined or predicted regulation:
Transcription factors without a cited paper, each regulates transcription of [this gene product]: Ctcf, Rad21 [ENCODE-proximal]; Mbd1, Tead2, Zfp384 [ReMap, DoRothEA confidence D]; Zkscan1 [HOCOMOCO, ReMap, DoRothEA confidence C]

Target: Epop
Identifier: Q7TNS8
Protein name: Elongin BC and Polycomb repressive complex 2-associated protein